NAD metabolism in Bacteroides xylanisolvens ERR2221366
Subsystem of AGORA2 Bacteroides xylanisolvens ERR2221366, a genome-scale metabolic model of Bacteroides xylanisolvens ERR2221366, version 2.01. It holds 15 reactions and 12 genes.

reaction | equation | compartment | EC | gene rule | PMID
L-aspartate oxidase | L-aspartate + H2O + O2 => Hydrogen peroxide + Ammonium + Oxaloacetate | cytosol | 1.4.3.16 | ERR2221366.contigs.RAST.CDS.4200 | -
L-aspartate oxidase | L-aspartate + Fumarate => H+ + Iminoaspartate + Succinate | cytosol | 1.4.3.16 | - | -
quinolinate synthase | Dihydroxyacetone phosphate + Iminoaspartate => 2 H2O + phosphate + quinolinate(2-) | cytosol | 4.1.99.- | ERR2221366.contigs.RAST.CDS.4144 | -
Nicotinate-Nucleotide Diphosphorylase (Carboxylating) | 2 H+ + 5-Phospho-alpha-D-ribose 1-diphosphate + quinolinate(2-) => CO2 + Nicotinate D-ribonucleotide + Diphosphate | cytosol | 2.4.2.19 | ERR2221366.contigs.RAST.CDS.4294 | -
Nicotinate-Nucleotide Adenylyltransferase | ATP + H+ + Nicotinate D-ribonucleotide => Deamino-NAD+ + Diphosphate | cytosol | 2.7.7.1, 2.7.7.18 | ERR2221366.contigs.RAST.CDS.1262 | -
NAD synthase (nh3) | ATP + Deamino-NAD+ + Ammonium => AMP + H+ + NAD+ + Diphosphate | cytosol | 6.3.1.5, 6.3.5.1 | ERR2221366.contigs.RAST.CDS.1982 | -
NAD Synthase (Glutamine-Hydrolysing) | ATP + Deamino-NAD+ + L-glutamine + H2O => AMP + L-glutamate + H+ + NAD+ + Diphosphate | cytosol | 6.3.5.1 | ERR2221366.contigs.RAST.CDS.1982 | -
Nicotinate-nucleotide dimethylbenzimidazole phosphoribosyltransferase | 5,6-Dimethylbenzimidazole + Nicotinate D-ribonucleotide => N1-(5-Phospho-alpha-D-ribosyl)-5,6-dimethylbenzimidazole + H+ + Nicotinate | cytosol | 2.4.2.21 | - | -
NAPRTase | H+ + Nicotinate + 5-Phospho-alpha-D-ribose 1-diphosphate => Nicotinate D-ribonucleotide + Diphosphate | cytosol | 2.4.2.11 | ERR2221366.contigs.RAST.CDS.1769 | -
Nicotinate D-Ribonucleotide Phosphohydrolase | H2O + Nicotinate D-ribonucleotide => Nicotinate D-ribonucleoside + phosphate | cytosol | 3.1.3.-, 3.1.3.5 | ERR2221366.contigs.RAST.CDS.5001 or ERR2221366.contigs.RAST.CDS.3001 or ERR2221366.contigs.RAST.CDS.3000 | -
nucleotide phosphatase | H+ + Nicotinate + alpha-D-Ribose 1-phosphate <=> Nicotinate D-ribonucleoside + phosphate | cytosol | 2.4.2.1 | ERR2221366.contigs.RAST.CDS.4640 or ERR2221366.contigs.RAST.CDS.4776 | -
L-aspartate oxidase | L-aspartate + O2 => Hydrogen peroxide + H+ + Iminoaspartate | cytosol | 1.4.3.16 | ERR2221366.contigs.RAST.CDS.4200 | -
NAD Kinase | ATP + NAD+ => ADP + H+ + NADP+ | cytosol | 2.7.1.23 | ERR2221366.contigs.RAST.CDS.4944 | -
NAD kinase (dTTP) | dTTP + NAD+ => dTDP + H+ + NADP+ | cytosol | 2.7.1.23 | ERR2221366.contigs.RAST.CDS.4944 | -
Purine-Nucleoside Phosphorylase | phosphate + N-Ribosylnicotinamide <=> H+ + Nicotinamide + alpha-D-Ribose 1-phosphate | cytosol | 2.4.2.-, 2.4.2.1 | ERR2221366.contigs.RAST.CDS.4776 or ERR2221366.contigs.RAST.CDS.4640 | -